Pathway: Peptidoglycan biosynthesis - Glaesserella parasuis SH0165
KEGG pathway hap00550
Organism: Glaesserella parasuis SH0165 (Prokaryotes > Bacteria > other Gammaproteobacteria > Glaesserella)
Derived from the reference map by orthology, which does not show that the pathway is active here.
Class: Metabolism > Glycan biosynthesis and metabolism

[Reactions]
  UDP-N-acetyl-alpha-D-glucosamine => UDP-N-acetyl-3-(1-carboxyvinyl)-D-glucosamine. Phosphoenolpyruvate + UDP-N-acetyl-alpha-D-glucosamine <=> UDP-N-acetyl-3-(1-carboxyvinyl)-D-glucosamine + Orthophosphate (R00660, EC 2.5.1.7). Catalysed by UDP-N-acetylglucosamine 1-carboxyvinyltransferase: murA (HAPS_0739).
  UDP-N-acetyl-3-(1-carboxyvinyl)-D-glucosamine => UDP-N-acetylmuramate. UDP-N-acetylmuramate + NAD+ <=> UDP-N-acetyl-3-(1-carboxyvinyl)-D-glucosamine + NADH + H+ (R03191, EC 1.3.1.98). Catalysed by UDP-N-acetylmuramate dehydrogenase: murB (HAPS_1300).
  UDP-N-acetylmuramate => UDP-N-acetylmuramoyl-L-alanine. ATP + UDP-N-acetylmuramate + L-Alanine <=> ADP + Orthophosphate + UDP-N-acetylmuramoyl-L-alanine (R03193, EC 6.3.2.8). Catalysed by UDP-N-acetylmuramate--alanine ligase: murC (HAPS_0120).
  UDP-N-acetylmuramoyl-L-alanine => UDP-N-acetylmuramoyl-L-alanyl-D-glutamate. ATP + UDP-N-acetylmuramoyl-L-alanine + D-Glutamate <=> ADP + Orthophosphate + UDP-N-acetylmuramoyl-L-alanyl-D-glutamate (R02783, EC 6.3.2.9). Catalysed by UDP-N-acetylmuramoylalanine--D-glutamate ligase: murD (HAPS_0117).
  UDP-N-acetylmuramoyl-L-alanyl-gamma-D-glutamyl-L-lysine + D-Alanyl-D-alanine => UDPMurNAc(oyl-L-Ala-D-gamma-Glu-L-Lys-D-Ala-D-Ala). ATP + UDP-N-acetylmuramoyl-L-alanyl-gamma-D-glutamyl-L-lysine + D-Alanyl-D-alanine <=> ADP + Orthophosphate + UDPMurNAc(oyl-L-Ala-D-gamma-Glu-L-Lys-D-Ala-D-Ala) (R04573, EC 6.3.2.10). Catalysed by UDP-N-acetylmuramoyl-tripeptide--D-alanyl-D-alanine ligase: murF (HAPS_0115).
  UDPMurNAc(oyl-L-Ala-D-gamma-Glu-L-Lys-D-Ala-D-Ala) + di-trans,poly-cis-Undecaprenyl phosphate => MurAc(oyl-L-Ala-D-gamma-Glu-L-Lys-D-Ala-D-Ala)-diphospho-undecaprenol. UDPMurNAc(oyl-L-Ala-D-gamma-Glu-L-Lys-D-Ala-D-Ala) + di-trans,poly-cis-Undecaprenyl phosphate <=> UMP + MurAc(oyl-L-Ala-D-gamma-Glu-L-Lys-D-Ala-D-Ala)-diphospho-undecaprenol (R05629, EC 2.7.8.13). Catalysed by phospho-N-acetylmuramoyl-pentapeptide-transferase: mraY (HAPS_0116).
  MurAc(oyl-L-Ala-D-gamma-Glu-L-Lys-D-Ala-D-Ala)-diphospho-undecaprenol => Undecaprenyl-diphospho-N-acetylmuramoyl-(N-acetylglucosamine)-L-alanyl-gamma-D-glutamyl-L-lysyl-D-alanyl-D-alanine. MurAc(oyl-L-Ala-D-gamma-Glu-L-Lys-D-Ala-D-Ala)-diphospho-undecaprenol + UDP-N-acetyl-alpha-D-glucosamine <=> Undecaprenyl-diphospho-N-acetylmuramoyl-(N-acetylglucosamine)-L-alanyl-gamma-D-glutamyl-L-lysyl-D-alanyl-D-alanine + UDP (R05662, EC 2.4.1.227). Catalysed by UDP-N-acetylglucosamine--N-acetylmuramyl-(pentapeptide) pyrophosphoryl-undecaprenol N-acetylglucosamine transferase: murG (HAPS_0119).
  UDP-N-acetylmuramoyl-L-alanyl-D-glutamate => UDP-N-acetylmuramoyl-L-alanyl-gamma-D-glutamyl-meso-2,6-diaminopimelate. ATP + UDP-N-acetylmuramoyl-L-alanyl-D-glutamate + meso-2,6-Diaminoheptanedioate <=> ADP + Orthophosphate + UDP-N-acetylmuramoyl-L-alanyl-gamma-D-glutamyl-meso-2,6-diaminopimelate (R02788, EC 6.3.2.13). Catalysed by UDP-N-acetylmuramoyl-L-alanyl-D-glutamate--2,6-diaminopimelate ligase: murE (HAPS_0114).
  UDP-N-acetylmuramoyl-L-alanyl-gamma-D-glutamyl-meso-2,6-diaminopimelate + D-Alanyl-D-alanine => UDP-N-acetylmuramoyl-L-alanyl-D-glutamyl-6-carboxy-L-lysyl-D-alanyl-D-alanine. ATP + UDP-N-acetylmuramoyl-L-alanyl-gamma-D-glutamyl-meso-2,6-diaminopimelate + D-Alanyl-D-alanine <=> ADP + Orthophosphate + UDP-N-acetylmuramoyl-L-alanyl-D-glutamyl-6-carboxy-L-lysyl-D-alanyl-D-alanine (R04617, EC 6.3.2.10). Catalysed by UDP-N-acetylmuramoyl-tripeptide--D-alanyl-D-alanine ligase: murF.
  UDP-N-acetylmuramoyl-L-alanyl-D-glutamyl-6-carboxy-L-lysyl-D-alanyl-D-alanine + di-trans,poly-cis-Undecaprenyl phosphate => Undecaprenyl-diphospho-N-acetylmuramoyl-L-alanyl-D-glutamyl-meso-2,6-diaminopimeloyl-D-alanyl-D-alanine. UDP-N-acetylmuramoyl-L-alanyl-D-glutamyl-6-carboxy-L-lysyl-D-alanyl-D-alanine + di-trans,poly-cis-Undecaprenyl phosphate <=> UMP + Undecaprenyl-diphospho-N-acetylmuramoyl-L-alanyl-D-glutamyl-meso-2,6-diaminopimeloyl-D-alanyl-D-alanine (R05630, EC 2.7.8.13). Catalysed by phospho-N-acetylmuramoyl-pentapeptide-transferase: mraY.
  Undecaprenyl-diphospho-N-acetylmuramoyl-L-alanyl-D-glutamyl-meso-2,6-diaminopimeloyl-D-alanyl-D-alanine => Undecaprenyl-diphospho-N-acetylmuramoyl-(N-acetylglucosamine)-L-alanyl-D-glutamyl-meso-2,6-diaminopimeloyl-D-alanyl-D-alanine. Undecaprenyl-diphospho-N-acetylmuramoyl-L-alanyl-D-glutamyl-meso-2,6-diaminopimeloyl-D-alanyl-D-alanine + UDP-N-acetyl-alpha-D-glucosamine <=> Undecaprenyl-diphospho-N-acetylmuramoyl-(N-acetylglucosamine)-L-alanyl-D-glutamyl-meso-2,6-diaminopimeloyl-D-alanyl-D-alanine + UDP (R05032, EC 2.4.1.227). Catalysed by UDP-N-acetylglucosamine--N-acetylmuramyl-(pentapeptide) pyrophosphoryl-undecaprenol N-acetylglucosamine transferase: murG.
  UDP-N-acetyl-3-(1-carboxyvinyl)-D-glucosamine => UDP-N-acetylmuramate. UDP-N-acetylmuramate + NADP+ <=> UDP-N-acetyl-3-(1-carboxyvinyl)-D-glucosamine + NADPH + H+ (R03192, EC 1.3.1.98). Catalysed by UDP-N-acetylmuramate dehydrogenase: murB.
  D-Alanine <=> D-Alanyl-D-alanine. ATP + 2 D-Alanine <=> ADP + Orthophosphate + D-Alanyl-D-alanine (R01150, EC 6.3.2.4). Catalysed by D-alanine-D-alanine ligase: ddl (HAPS_0121).
  trans,trans-Farnesyl diphosphate => di-trans,poly-cis-Undecaprenyl diphosphate. trans,trans-Farnesyl diphosphate + 8 Isopentenyl diphosphate <=> di-trans,poly-cis-Undecaprenyl diphosphate + 8 Diphosphate (R06447, EC 2.5.1.31). Catalysed by undecaprenyl diphosphate synthase: uppS (HAPS_1263).

[Other genes on the map]
  ftsI (HAPS_0113): cell division protein FtsI/penicillin-binding protein 3 [K03587; EC 3.4.16.4]
  ftsW (HAPS_0118): cell division membrane protein [K03588; EC 2.4.99.28]
  mtgA (HAPS_0252): monofunctional biosynthetic peptidoglycan transglycosylase, membrane carboxypeptidase (penicillin-binding protein) [K03814; EC 2.4.99.28]
  pbpB (HAPS_1062): penicillin-binding protein 1B (PBP1b) [K05365; EC 2.4.99.28, 3.4.16.4]
  mrcA (HAPS_2284): membrane carboxypeptidase/penicillin-binding protein 1A [K05366; EC 2.4.99.28, 3.4.16.4]
  ftsI (HAPS_1241): cell division protein FtsI/penicillin-binding protein 3 [K05515; EC 3.4.16.4]
  rodA (HAPS_1240): rod-shape-determining protein RodA [K05837; EC 2.4.99.28]
  dacA (HAPS_1238): D-alanyl-D-alanine carboxypeptidase fraction A/penicillin-binding protein 5 [K07258; EC 3.4.16.4]
  dacB (HAPS_1112): D-alanyl-D-alanine carboxypeptidase/endopeptidase, penicillin-binding protein 4 precursor [K07259; EC 3.4.16.4, 3.4.21.-]
